(R)-pantothenate biosynthesis in Acinetobacter bereziniae LMG 1003 = CIP 70.12

Class: Cofactor biosynthesis. Proteins placed by automatic annotation (unreviewed entries).

Sub-pathway: (R)-pantoate from 3-methyl-2-oxobutanoate
Step 1 of 2: 3-methyl-2-oxobutanoate hydroxymethyltransferase (EC 2.1.2.11). Genes: panB (F938_03518, N9E9D3)
  (6R)-5,10-methylene-5,6,7,8-tetrahydrofolate + 3-methyl-2-oxobutanoate + H2O = 2-dehydropantoate + (6S)-5,6,7,8-tetrahydrofolate [RHEA:11824]
Step 2 of 2: 2-dehydropantoate 2-reductase (EC 1.1.1.169). Genes: F938_00778 (N9F5L6)
  (R)-pantoate + NADP(+) = 2-dehydropantoate + NADPH + H(+) [RHEA:16233]

Sub-pathway: beta-alanine from L-aspartate
Step 1 of 1: aspartate 1-decarboxylase (EC 4.1.1.11). Genes: panD (F938_01502, N9EWT2)
  L-aspartate + H(+) = beta-alanine + CO2 [RHEA:19497]

Sub-pathway: (R)-pantothenate from (R)-pantoate and beta-alanine
Step 1 of 1: pantoate--beta-alanine ligase (AMP-forming) (EC 6.3.2.1). Genes: panC (F938_03517, N9EFP6)
  (R)-pantoate + beta-alanine + ATP = (R)-pantothenate + AMP + diphosphate + H(+) [RHEA:10912]
